Organism: Dioscorea dumetorum
Source: MapMan bin assignment (PLAZA 5.0)

Genes assigned to this bin (2):
- DDU681G0168
- DDU248G0004

MapMan bin: Protein modification > phosphorylation > CMGC protein kinase superfamily > protein kinase (RCK)
Identifier: 18.4.3.7
Parent bin: Protein modification > phosphorylation > CMGC protein kinase superfamily
